Organism: Cucumis sativus
Source: MapMan bin assignment (MapMan store resource 536)

Genes assigned to this bin (1):
- csav3_6g044660

MapMan bin: Protein homeostasis > ubiquitin-proteasome system > N-degron pathways > Pro/N-degron pathway > GID ubiquitination complex > ubiquitin ligase component GID2
Identifier: 19.2.1.3.1.2
Parent bin: Protein homeostasis > ubiquitin-proteasome system > N-degron pathways > Pro/N-degron pathway > GID ubiquitination complex
